Polyketide sugar unit biosynthesis - Clostridium beijerinckii NCIMB 8052
KEGG pathway cbe00523
Organism: Clostridium beijerinckii NCIMB 8052 (Prokaryotes > Bacteria > Clostridia > Clostridium)
Projected from a reference pathway through KEGG orthologs, so not all of it need apply to this organism.
Class: Metabolism > Metabolism of terpenoids and polyketides

## dTDP-L-Rha biosynthesis, Glc-1P => dTDP-L-Rha (module M00793, complete in this genome)
1) D-Glucose 1-phosphate => dTDP-glucose. dTTP + D-Glucose 1-phosphate <=> Diphosphate + dTDP-glucose (R02328, EC 2.7.7.24). Catalysed by glucose-1-phosphate thymidylyltransferase: Cbei_4756, Cbei_2602.
2) dTDP-glucose => dTDP-4-oxo-6-deoxy-D-glucose. dTDP-glucose <=> dTDP-4-oxo-6-deoxy-D-glucose + H2O (R06513, EC 4.2.1.46). Catalysed by dTDP-glucose 4,6-dehydratase: Cbei_4754, Cbei_2578.
3) dTDP-4-oxo-6-deoxy-D-glucose <=> dTDP-4-dehydro-beta-L-rhamnose (R06514, EC 5.1.3.13). Catalysed by dTDP-4-dehydrorhamnose 3,5-epimerase: Cbei_4755, Cbei_2601.
4) dTDP-4-dehydro-beta-L-rhamnose => dTDP-L-rhamnose. dTDP-L-rhamnose + NADP+ <=> dTDP-4-dehydro-beta-L-rhamnose + NADPH + H+ (R02777, EC 1.1.1.133). Catalysed by dTDP-4-dehydrorhamnose reductase: Cbei_4752, Cbei_2579.

## Modules complete in this genome
* dTDP-L-Rha biosynthesis, Glc-1P => dTDP-L-Rha (M00793)
